Organism: Candidatus Competibacteraceae bacterium, genome GCA_016699715.1 (Gammaproteobacteria); 7 of 9 orthologous groups of one pathway present.

- FolE2, GTP cyclohydrolase II (COG1469; EC 3.5.4.16): IPM89_01795 (QQS55739.1, 276 aa)
  GTP + H2O = 7,8-dihydroneopterin 3'-triphosphate + formate + H(+)
- NIF3, GTP cyclohydrolase II (COG0327; EC 3.5.4.16): IPM89_02270 (QQS54700.1, 252 aa)
  GTP + H2O = 7,8-dihydroneopterin 3'-triphosphate + formate + H(+)
- FolB, Dihydroneopterin aldolase (COG1539; EC 4.1.2.25): IPM89_11340 (QQS53468.1, 118 aa)
  7,8-dihydroneopterin = 6-hydroxymethyl-7,8-dihydropterin + glycolaldehyde
- FolK, 7,8-dihydro-6-hydroxymethylpterin-pyrophosphokinase (COG0801; EC 2.7.6.3): IPM89_11345 (QQS53469.1, 164 aa), IPM89_15215 (QQS54141.1, 165 aa)
  6-hydroxymethyl-7,8-dihydropterin + ATP = (7,8-dihydropterin-6-yl)methyl diphosphate + AMP + H(+)
- FolP, Dihydropteroate synthase (COG0294; EC 2.5.1.15): IPM89_01210 (QQS54515.1, 276 aa)
  (7,8-dihydropterin-6-yl)methyl diphosphate + 4-aminobenzoate = 7,8-dihydropteroate + diphosphate
- FolC, Folylpolyglutamate synthase/Dihydrofolate synthase (COG0285; EC 6.3.2.12;EC 6.3.2.17): IPM89_11750 (QQS53544.1, 432 aa)
  7,8-dihydropteroate + L-glutamate + ATP = 7,8-dihydrofolate + ADP + phosphate + H(+); (6S)-5,6,7,8-tetrahydrofolyl-(gamma-L-Glu)(n) + L-glutamate + ATP = (6S)-5,6,7,8-tetrahydrofolyl-(gamma-L-Glu)(n+1) + ADP + phosphate + H(+)
- FolA, Dihydrofolate reductase (COG0262; EC 1.5.1.3): IPM89_13025 (QQS53764.1, 167 aa)
  (6S)-5,6,7,8-tetrahydrofolate + NADP(+) = 7,8-dihydrofolate + NADPH + H(+)
Not found in this genome: FolE (COG0302), PhoA (COG1785)

Pathway or system: Folate biosynthesis.
